Glycolate biosynthesis in Halopseudomonas litoralis

Class: Organic acid metabolism. Proteins placed by automatic annotation (unreviewed entries).

Sub-pathway: glycolate from 2-phosphoglycolate
Step 1 of 1: phosphoglycolate phosphatase (EC 3.1.3.18). Genes: SAMN05216198_2803 (A0A1H1V5N6)
  2-phosphoglycolate + H2O = glycolate + phosphate [RHEA:14369]
